A KEGG organism pathway
Organism: Chlamydia trachomatis A2497 (Prokaryotes > Bacteria > Chlamydiota > Chlamydia)
The steps and any description are KEGG's general ones. This genome's genes are matched to them by orthology.

[Reactions]
- Cys-Gly => Glycine + L-Cysteine. Cys-Gly + H2O <=> L-Cysteine + Glycine (R00899, EC 3.4.11.1). Catalysed by leucyl aminopeptidase: CTR_0451.
- R-S-Cysteinylglycine => S-Substituted L-cysteine + Glycine. R-S-Cysteinylglycine + H2O <=> S-Substituted L-cysteine + Glycine (R04951, EC 3.4.11.1). Catalysed by leucyl aminopeptidase: CTR_0451.
- NADP+ => NADPH. 6-Phospho-D-gluconate + NADP+ <=> D-Ribulose 5-phosphate + CO2 + NADPH + H+ (R01528, EC 1.1.1.44). Catalysed by 6-phosphogluconate dehydrogenase: gnd (CTR_0621).
- NADP+ => NADPH. beta-D-Glucose 6-phosphate + NADP+ <=> D-Glucono-1,5-lactone 6-phosphate + NADPH + H+ (R02736, EC 1.1.1.363, 1.1.1.49). Catalysed by glucose-6-phosphate 1-dehydrogenase: zwf (CTR_1791).

The pathway described above: Glutathione metabolism - Chlamydia trachomatis A2497
KEGG pathway cty00480
Class: Metabolism > Metabolism of other amino acids
